Riboflavin biosynthesis in Glaciihabitans arcticus

Class: Cofactor biosynthesis. Proteins placed by automatic annotation (unreviewed entries).

Sub-pathway: 2-hydroxy-3-oxobutyl phosphate from D-ribulose 5-phosphate
Step 1 of 1: 3,4-dihydroxy-2-butanone-4-phosphate synthase (EC 4.1.99.12); GTP cyclohydrolase II (EC 3.5.4.25). Genes: ribB (EYE40_14360, A0A4Q9GPA5)
  D-ribulose 5-phosphate = (2S)-2-hydroxy-3-oxobutyl phosphate + formate + H(+) [RHEA:18457]
  GTP + 4 H2O = 2,5-diamino-6-hydroxy-4-(5-phosphoribosylamino)-pyrimidine + formate + 2 phosphate + 3 H(+) [RHEA:23704]

Sub-pathway: 5-amino-6-(D-ribitylamino)uracil from GTP
Step 2 of 4: diaminohydroxyphosphoribosylaminopyrimidine deaminase (EC 3.5.4.26); 5-amino-6-(5-phosphoribosylamino)uracil reductase (EC 1.1.1.193). Genes: ribD (EYE40_14350, A0A4Q9GT40)
  2,5-diamino-6-hydroxy-4-(5-phosphoribosylamino)-pyrimidine + H2O + H(+) = 5-amino-6-(5-phospho-D-ribosylamino)uracil + NH4(+) [RHEA:21868]
  5-amino-6-(5-phospho-D-ribitylamino)uracil + NADP(+) = 5-amino-6-(5-phospho-D-ribosylamino)uracil + NADPH + H(+) [RHEA:17845]

Sub-pathway: riboflavin from 2-hydroxy-3-oxobutyl phosphate and 5-amino-6-(D-ribitylamino)uracil
Step 1 of 2: 6,7-dimethyl-8-ribityllumazine synthase (EC 2.5.1.78). Genes: ribH (EYE40_14365, A0A4Q9GM74)
  (2S)-2-hydroxy-3-oxobutyl phosphate + 5-amino-6-(D-ribitylamino)uracil = 6,7-dimethyl-8-(1-D-ribityl)lumazine + phosphate + 2 H2O + H(+) [RHEA:26152]
